L-arginine biosynthesis in Camphora micrantha

Class: Amino-acid biosynthesis. Proteins placed by automatic annotation (unreviewed entries).

Sub-pathway: N(2)-acetyl-L-ornithine from L-glutamate
Step 1 of 4: amino-acid N-acetyltransferase (EC 2.3.1.1). Genes: CKAN_01166000 (A0A3S3NMW9), CKAN_00645900 (A0A443NHJ3)
  L-glutamate + acetyl-CoA = N-acetyl-L-glutamate + CoA + H(+) [RHEA:24292]
Step 1 of 4: amino-acid N-acetyltransferase (EC 2.3.1.1); glutamate N-acetyltransferase (EC 2.3.1.35). Genes: CKAN_02479700 (A0A3S3NAB8)
  L-glutamate + acetyl-CoA = N-acetyl-L-glutamate + CoA + H(+) [RHEA:24292]
  N(2)-acetyl-L-ornithine + L-glutamate = N-acetyl-L-glutamate + L-ornithine [RHEA:15349]
Step 3 of 4: N-acetyl-gamma-glutamyl-phosphate reductase (EC 1.2.1.38). Genes: CKAN_00248200 (A0A3S3PVC8)
  N-acetyl-L-glutamate 5-semialdehyde + phosphate + NADP(+) = N-acetyl-L-glutamyl 5-phosphate + NADPH + H(+) [RHEA:21588]
Step 4 of 4: acetylornithine transaminase (EC 2.6.1.11). Genes: CKAN_01060600 (A0A443NTR6)
  N(2)-acetyl-L-ornithine + 2-oxoglutarate = N-acetyl-L-glutamate 5-semialdehyde + L-glutamate [RHEA:18049]

Not placed at a step:
Member: alanine--glyoxylate transaminase (EC 2.6.1.44). Genes: CKAN_01060900 (A0A443NTS3)
  glyoxylate + L-alanine = glycine + pyruvate [RHEA:24248]
Other members. Genes: CKAN_01257900 (A0A443NZ66), CKAN_01257300 (A0A443NZ89), CKAN_02627400 (A0A443Q1H2)
